Pyridoxal phosphate biosynthesis in Francisella tularensis sub tularensis SCHU S4

Genome GCF_000008985.1 (Gammaproteobacteria); 5 of 8 orthologous groups present.

- PdxB, 4-phosphoerythronate dehydrogenase (COG1052; EC 1.1.1.290): FTT_RS08960 (WP_003024271.1, 238 aa), FTT_RS09205 (WP_003024313.1, 139 aa)
- dxs, Deoxyxylulose-5-phosphate synthase (COG1154; EC 2.2.1.7): FTT_RS05265 (WP_003021112.1, 615 aa)
- pdxK, Pyridoxal/pyridoxine/pyridoxamine kinase (COG2240; EC 2.7.1.35): FTT_RS01485 (WP_003021671.1, 283 aa)
- SNZ1, Pyridoxal 5'-phosphate synthase subunit PdxS (COG0214; EC 4.3.3.6): FTT_RS02625 (WP_003016899.1, 287 aa)
- SNZ2, Pyridoxal 5'-phosphate synthase subunit PdxT (glutamine amidotransferase) (COG0311; EC 4.3.3.6): FTT_RS02630 (WP_003026851.1, 179 aa)
Not found in this genome: pdxA (COG1995), pdxJ (COG0854), pdxH (COG0259)
